Organism: Beta vulgaris
Source: MapMan bin assignment (PLAZA 5.0)

Nucleoporin (1):
EL10Ac9g21982

Nucleoporin (1):
EL10Ac8g19951

Nucleoporin (1):
EL10Ac8g19444

MapMan bin: Protein translocation > nucleus > nucleocytoplasmic transport > nuclear pore complex (NPC) > nuclear basket
Identifier: 23.5.1.1.5
Parent bin: Protein translocation > nucleus > nucleocytoplasmic transport > nuclear pore complex (NPC)
Child terms with annotated genes: Protein translocation > nucleus > nucleocytoplasmic transport > nuclear pore complex (NPC) > nuclear basket > nucleoporin (NUP50) (1); Protein translocation > nucleus > nucleocytoplasmic transport > nuclear pore complex (NPC) > nuclear basket > nucleoporin (NUA) (1); Protein translocation > nucleus > nucleocytoplasmic transport > nuclear pore complex (NPC) > nuclear basket > nucleoporin (NUP1/NUP136) (1)
